L-methionine biosynthesis via de novo pathway in Sphaerimonospora thailandensis

Class: Amino-acid biosynthesis. Proteins placed by automatic annotation (unreviewed entries).

Sub-pathway: L-homoserine from L-aspartate
Step 1 of 3: aspartate kinase (EC 2.7.2.4). Genes: Mth01_34180 (A0A8J3W0H4)
  L-aspartate + ATP = 4-phospho-L-aspartate + ADP [RHEA:23776]
Step 2 of 3: aspartate-semialdehyde dehydrogenase (EC 1.2.1.11). Genes: asd (Mth01_34170, A0A8J3VZH8)
  L-aspartate 4-semialdehyde + phosphate + NADP(+) = 4-phospho-L-aspartate + NADPH + H(+) [RHEA:24284]
Step 3 of 3: homoserine dehydrogenase (EC 1.1.1.3). Genes: Mth01_27640 (A0A8J3R721)
  L-homoserine + NAD(+) = L-aspartate 4-semialdehyde + NADH + H(+) [RHEA:15757]
  L-homoserine + NADP(+) = L-aspartate 4-semialdehyde + NADPH + H(+) [RHEA:15761]

Sub-pathway: L-methionine from L-homocysteine (MetE route)
Step 1 of 1: 5-methyltetrahydropteroyltriglutamate--homocysteine S-methyltransferase (EC 2.1.1.14). Genes: metE (Mth01_40330, A0A8J3W129)
  5-methyltetrahydropteroyltri-L-glutamate + L-homocysteine = tetrahydropteroyltri-L-glutamate + L-methionine [RHEA:21196]

Sub-pathway: L-methionine from L-homocysteine (MetH route)
Step 1 of 1: methionine synthase (EC 2.1.1.13). Genes: metH (Mth01_05120, A0A8J3R6A1), Mth01_38710 (A0A8J3RAT8)
  (6S)-5-methyl-5,6,7,8-tetrahydrofolate + L-homocysteine = (6S)-5,6,7,8-tetrahydrofolate + L-methionine [RHEA:11172]

Sub-pathway: O-acetyl-L-homoserine from L-homoserine
Step 1 of 1: homoserine O-acetyltransferase (EC 2.3.1.31). Genes: metX (Mth01_10870, A0A8J3R6E9)
  L-homoserine + acetyl-CoA = O-acetyl-L-homoserine + CoA [RHEA:13701]
